Pathway: Nicotinate and nicotinamide metabolism - Raineyella fluvialis
KEGG pathway rain00760
Organism: Raineyella fluvialis (Prokaryotes > Bacteria > Actinomycetota > Raineyella)
The steps and any description are KEGG's general ones. This genome's genes are matched to them by orthology.
Class: Metabolism > Metabolism of cofactors and vitamins

NAD biosynthesis, aspartate => quinolinate => NAD (module M00115, partly present)
1) L-Aspartate => Iminoaspartate. L-Aspartate + Oxygen <=> Iminoaspartate + Hydrogen peroxide (R00481, EC 1.4.3.16). Catalysed by L-aspartate oxidase: nadB (Rai3103_11410).
2) Iminoaspartate => Quinolinate. Quinolinate + 2 H2O + Orthophosphate <=> Iminoaspartate + Glycerone phosphate (R04292, EC 2.5.1.72). Catalysed by quinolinate synthase: nadA (Rai3103_11415).
3) Quinolinate => Nicotinate D-ribonucleotide. Nicotinate D-ribonucleotide + Diphosphate + CO2 <=> Quinolinate + 5-Phospho-alpha-D-ribose 1-diphosphate (R03348, EC 2.4.2.19). Catalysed by nicotinate-nucleotide pyrophosphorylase (carboxylating): Rai3103_11405.
4) Nicotinate D-ribonucleotide <=> Deamino-NAD+. Reaction R03005. No gene is listed for this step.
5) Deamino-NAD+ => NAD+. ATP + Deamino-NAD+ + L-Glutamine + H2O <=> AMP + Diphosphate + NAD+ + L-Glutamate (R00257, EC 6.3.5.1). Catalysed by NAD+ synthase (glutamine-hydrolysing): Rai3103_15675.

Further reactions
Succinate semialdehyde => Succinate. Succinate semialdehyde + NAD+ + H2O <=> Succinate + NADH + H+ (R00713, EC 1.2.1.16). Catalysed by succinate-semialdehyde dehydrogenase / glutarate-semialdehyde dehydrogenase: Rai3103_12100, Rai3103_04700.
Succinate semialdehyde => Succinate. Succinate semialdehyde + NADP+ + H2O <=> Succinate + NADPH + H+ (R00714, EC 1.2.1.16, 1.2.1.79). Catalysed by succinate-semialdehyde dehydrogenase / glutarate-semialdehyde dehydrogenase: Rai3103_12100, Rai3103_04700.
Nicotinate D-ribonucleotide <=> Nicotinate. Nicotinate D-ribonucleotide + Diphosphate + ADP + Orthophosphate <=> Nicotinate + 5-Phospho-alpha-D-ribose 1-diphosphate + ATP + H2O + H+ (R01724, EC 6.3.4.21). Catalysed by nicotinate phosphoribosyltransferase: Rai3103_00865.
Nicotinate D-ribonucleotide => Nicotinate D-ribonucleoside. Nicotinate D-ribonucleotide + H2O <=> Nicotinate D-ribonucleoside + Orthophosphate (R03346, EC 3.1.3.5). Catalysed by 5'/3'-nucleotidase: Rai3103_08115, Rai3103_16280.
Deamino-NAD+ => Nicotinate D-ribonucleotide. Deamino-NAD+ + H2O <=> AMP + Nicotinate D-ribonucleotide (R03004, EC 3.6.1.22). Catalysed by NAD+ diphosphatase: Rai3103_12995, Rai3103_13000.
NAD+ => Nicotinamide D-ribonucleotide. NAD+ + H2O <=> AMP + Nicotinamide D-ribonucleotide (R00103, EC 3.6.1.22). Catalysed by NAD+ diphosphatase: Rai3103_12995, Rai3103_13000.
NAD+ => NADP+. ATP + NAD+ <=> ADP + NADP+ (R00104, EC 2.7.1.23). Catalysed by NAD+ kinase: Rai3103_15870.
NAD+ => Nicotinamide. NAD+ + Histone N6-acetyl-L-lysine + H2O <=> Nicotinamide + Histone-L-lysine + O-Acetyl-ADP-ribose + H+ (R10633, EC 2.3.1.286). Catalysed by NAD-dependent protein deacetylase/lipoamidase: Rai3103_04800.
NAD+ => Nicotinamide. NAD+ + Protein N6-acetyl-L-lysine + H2O <=> Nicotinamide + Protein lysine + O-Acetyl-ADP-ribose + H+ (R10634, EC 2.3.1.286). Catalysed by NAD-dependent protein deacetylase/lipoamidase: Rai3103_04800.
NAD+ <=> NADP+. NADPH + NAD+ + H+ <=> NADP+ + NADH + H+ (R13176, EC 7.1.1.1). Catalysed by proton-translocating NAD(P)+ transhydrogenase subunit alpha: Rai3103_10805.
Nicotinamide D-ribonucleotide => Nicotinamide-beta-riboside. Nicotinamide D-ribonucleotide + H2O <=> Nicotinamide-beta-riboside + Orthophosphate (R02323, EC 3.1.3.5). Catalysed by 5'/3'-nucleotidase: Rai3103_08115, Rai3103_16280.
